Heparan sulfate biosynthesis in Pedionomus torquatus

Class: Glycan metabolism. Proteins placed by automatic annotation (unreviewed entries).

Member: [heparan sulfate]-glucosamine N-sulfotransferase (EC 2.8.2.8). Genes: Ndst1 (PEDTOR_R01682, A0A7K6NXJ0)
  alpha-D-glucosaminyl-[heparan sulfate](n) + 3'-phosphoadenylyl sulfate = N-sulfo-alpha-D-glucosaminyl-[heparan sulfate](n) + adenosine 3',5'-bisphosphate + 2 H(+) [RHEA:21980]
Member: protein xylosyltransferase (EC 2.4.2.26). Genes: Xylt1 (PEDTOR_R07236, A0A7K6N092), Xylt2 (PEDTOR_R06007, A0A7K6NXD7)
  L-seryl-[protein] + UDP-alpha-D-xylose = 3-O-(beta-D-xylosyl)-L-seryl-[protein] + UDP + H(+) [RHEA:50192]
Other members. Genes: Ndst4 (PEDTOR_R02842, A0A7K6N3M5), Ndst2 (PEDTOR_R01499, A0A7K6NLR5)
